Organism: Bacillus manliponensis. Proteins placed by automatic annotation (unreviewed entries).

Sub-pathway: L-histidine from 5-phospho-alpha-D-ribose 1-diphosphate
Step 1 of 9: ATP phosphoribosyltransferase (EC 2.4.2.17). Genes: hisG (BAMA_13515, A0A073K1P5)
  1-(5-phospho-beta-D-ribosyl)-ATP + diphosphate = 5-phospho-alpha-D-ribose 1-diphosphate + ATP [RHEA:18473]
Step 2 of 9: phosphoribosyl-ATP diphosphatase (EC 3.6.1.31). Genes: hisE (BAMA_13550, A0A073KDU2)
  1-(5-phospho-beta-D-ribosyl)-ATP + H2O = 1-(5-phospho-beta-D-ribosyl)-5'-AMP + diphosphate + H(+) [RHEA:22828]
Step 3 of 9: phosphoribosyl-AMP cyclohydrolase (EC 3.5.4.19); phosphoribosyl-ATP diphosphatase (EC 3.6.1.31). Genes: hisI (BAMA_13545, A0A073K204)
  1-(5-phospho-beta-D-ribosyl)-5'-AMP + H2O = 1-(5-phospho-beta-D-ribosyl)-5-[(5-phospho-beta-D-ribosylamino)methylideneamino]imidazole-4-carboxamide [RHEA:20049]
  1-(5-phospho-beta-D-ribosyl)-ATP + H2O = 1-(5-phospho-beta-D-ribosyl)-5'-AMP + diphosphate + H(+) [RHEA:22828]
Step 4 of 9: 1-(5-phosphoribosyl)-5-[(5-phosphoribosylamino)methylideneamino]imidazole-4-carboxamide isomerase (EC 5.3.1.16). Genes: hisA (BAMA_13535, A0A073K1U5)
  1-(5-phospho-beta-D-ribosyl)-5-[(5-phospho-beta-D-ribosylamino)methylideneamino]imidazole-4-carboxamide = 5-[(5-phospho-1-deoxy-D-ribulos-1-ylimino)methylamino]-1-(5-phospho-beta-D-ribosyl)imidazole-4-carboxamide [RHEA:15469]
Step 5 of 9: imidazole glycerol-phosphate synthase (EC 4.3.2.10). Genes: hisF (BAMA_13540, A0A073K1P7)
  5-[(5-phospho-1-deoxy-D-ribulos-1-ylimino)methylamino]-1-(5-phospho-beta-D-ribosyl)imidazole-4-carboxamide + L-glutamine = D-erythro-1-(imidazol-4-yl)glycerol 3-phosphate + 5-amino-1-(5-phospho-beta-D-ribosyl)imidazole-4-carboxamide + L-glutamate + H(+) [RHEA:24793]
Step 5 of 9: imidazole glycerol-phosphate synthase (EC 4.3.2.10); glutaminase (EC 3.5.1.2). Genes: hisH (BAMA_13530, A0A073JZI8)
  5-[(5-phospho-1-deoxy-D-ribulos-1-ylimino)methylamino]-1-(5-phospho-beta-D-ribosyl)imidazole-4-carboxamide + L-glutamine = D-erythro-1-(imidazol-4-yl)glycerol 3-phosphate + 5-amino-1-(5-phospho-beta-D-ribosyl)imidazole-4-carboxamide + L-glutamate + H(+) [RHEA:24793]
  L-glutamine + H2O = L-glutamate + NH4(+) [RHEA:15889]
Step 6 of 9: imidazoleglycerol-phosphate dehydratase (EC 4.2.1.19). Genes: hisB (BAMA_13525, A0A073KDT9)
  D-erythro-1-(imidazol-4-yl)glycerol 3-phosphate = 3-(imidazol-4-yl)-2-oxopropyl phosphate + H2O [RHEA:11040]
Step 7 of 9: histidinol-phosphate transaminase (EC 2.6.1.9). Genes: hisC (BAMA_14065, A0A073JZR0), hisC (BAMA_14940, A0A073K2L6)
  L-histidinol phosphate + 2-oxoglutarate = 3-(imidazol-4-yl)-2-oxopropyl phosphate + L-glutamate [RHEA:23744]
Step 8 of 9: histidinol-phosphatase (EC 3.1.3.15). Genes: BAMA_13555 (A0A073JZJ1)
  L-histidinol phosphate + H2O = L-histidinol + phosphate [RHEA:14465]
Step 9 of 9: histidinol dehydrogenase (EC 1.1.1.23). Genes: hisD (BAMA_13520, A0A073K1Z9)
  L-histidinol + 2 NAD(+) + H2O = L-histidine + 2 NADH + 3 H(+) [RHEA:20641]

Not placed at a step:
Other members. Genes: hisZ (BAMA_13510, A0A073K1U2)

Pathway: L-histidine biosynthesis (amino-acid biosynthesis) in Bacillus manliponensis.
